Organism: Solitalea canadensis DSM 3403. Proteins placed by automatic annotation (unreviewed entries).

Sub-pathway: glycine from L-serine
Step 1 of 1: glycine hydroxymethyltransferase (EC 2.1.2.1). Genes: glyA (Solca_4333, H8KMS0)
  (6R)-5,10-methylene-5,6,7,8-tetrahydrofolate + glycine + H2O = (6S)-5,6,7,8-tetrahydrofolate + L-serine [RHEA:15481]

Pathway: glycine biosynthesis (amino-acid biosynthesis) in Solitalea canadensis DSM 3403.
